One subsystem of AGORA2 Delftia acidovorans CCUG 15835, a genome-scale metabolic model of Delftia acidovorans CCUG 15835, version 2.01: 29 reactions and 60 genes.

1. Acireductone Dixoygenase 1 (Homo Sapiens)
   1,2-Dihydroxy-5-(Methylthio)Pent-1-En-3-One + O2 -> 2-keto-4-methylthiobutyrate + Formate + H+  (cytosol)
   Genes: HMPREF9702_RS22630

2. 2-keto-4-methylthiobutyrate transamination, EC 2.6.1.5, 2.6.1.57
   2-keto-4-methylthiobutyrate + L-glutamate -> 2-Oxoglutarate + L-methionine  (cytosol)
   Genes: HMPREF9702_RS08375

3. Methionine Adenosyltransferase, EC 2.5.1.6
   ATP + H2O + L-methionine -> S-Adenosyl-L-methionine + phosphate + Diphosphate  (cytosol)
   Genes: HMPREF9702_RS00715

4. Methyltransferase, EC 2.1.1.-
   5 Methyltetrahydropteroyltri L glutamate + S-Adenosyl-L-homocysteine + H+ <-> S-Adenosyl-L-methionine + Tetrahydropteroyltri L glutamate  (cytosol)
   Genes: HMPREF9702_RS13055 or WP_016451519.1

5. S-adenosyl-L-methionine:(S)-coclaurine-N-methyltransferase
   S-Adenosyl-L-methionine + (S)-Coclaurine <-> S-Adenosyl-L-homocysteine + H+ + (S)-N-Methylcoclaurine  (cytosol)
   Genes: WP_016454835.1 or WP_013803434.1 or HMPREF9702_RS11715 or HMPREF9702_RS08500

6. Adenosylhomocysteinase, EC 3.3.1.1
   S-Adenosyl-L-homocysteine + H2O <-> Adenosine + L-homocysteine  (cytosol)
   Genes: (HMPREF9702_RS28235 or WP_016448463.1) or (HMPREF9702_RS06415 or HMPREF9702_RS14940)

7. O-Acetyl-L-homoserine acetate-lyase, EC 2.5.1.49
   O-Acetyl-L-homoserine + Reduced thioredoxin + thiosulfate(2-) <-> Acetate + H+ + L-homocysteine + Sulfite + Oxidized thioredoxin  (cytosol)
   Genes: HMPREF9702_RS04840 or HMPREF9702_RS05150 or HMPREF9702_RS00570 or HMPREF9702_RS04155

8. cysteine synthase (Thiosulfate), EC 2.5.1.47
   O-Acetyl-L-serine + Reduced thioredoxin + thiosulfate(2-) <-> Acetate + L-cysteine + H+ + Sulfite + Oxidized thioredoxin  (cytosol)
   Genes: HMPREF9702_RS05310

9. Cysteine Desulfhydrase, EC 4.4.1.1
   L-cysteine + H2O -> Hydrogen sulfide + Ammonium + Pyruvate  (cytosol)
   Genes: WP_016454426.1 or HMPREF9702_RS23490 or WP_013802177.1 or WP_016452136.1 or HMPREF9702_RS14595 or HMPREF9702_RS18425

10. O-acetylhomoserine (thiol)-lyase, EC 2.5.1.49
   O-Acetyl-L-homoserine + Hydrogen sulfide -> Acetate + H+ + L-homocysteine  (cytosol)
   Genes: 883100.3.1047.peg or 883100.3.118.peg or 883100.3.6157.peg or 883100.3.844.peg or 883100.3.982.peg

11. Cystathionine Beta-Synthase, EC 4.2.1.22
   L-homocysteine + L-serine -> L-cystathionine + H2O  (cytosol)
   Genes: 883100.3.2801_7.peg or 883100.3.3658_5.peg or 883100.3.633_7.peg

12. cystathionine b-lyase, EC 4.4.1.8
   L-cystathionine + H2O -> L-homocysteine + Ammonium + Pyruvate  (cytosol)
   Genes: 883100.3.1508_18.peg or 883100.3.2250_18.peg or 883100.3.5764_18.peg

13. Methionine Synthase, EC 2.1.1.13
   5-Methyltetrahydrofolate + L-homocysteine -> H+ + L-methionine + 5,6,7,8-Tetrahydrofolate  (cytosol)
   Genes: 883100.3.2296.peg or 883100.3.2365.peg

14. L-methionine-S-oxide reductase, reversible, EC 1.8.4.13, 1.8.4.14
   L-Methionine Sulfoxide + Reduced thioredoxin <-> H2O + L-methionine + Oxidized thioredoxin  (cytosol)
   Genes: HMPREF9702_RS10110 or HMPREF9702_RS15010

15. 5 methyltetrahydropteroyltriglutamate homocysteine S methyltransferase, EC 2.1.1.14
   5 Methyltetrahydropteroyltri L glutamate + L-homocysteine -> L-methionine + Tetrahydropteroyltri L glutamate  (cytosol)
   Genes: 883100.3.1193_18.peg

16. 3-sulfolactate bisulfite-lyase
   3-Sulfolactate <-> H+ + Pyruvate + Sulfite  (cytosol)
   Genes: WP_013802423.1 or HMPREF9702_RS15100 or WP_026062330.1 or HMPREF9702_RS00350 or WP_016450893.1

17. 3-Mercaptopyruvate:Cyanide Sulfurtransferase, EC 2.8.1.2
   3-mercaptopyruvate + Sulfite -> Pyruvate + thiosulfate(2-)  (cytosol)
   Genes: WP_012205605.1 or HMPREF9702_RS07635

18. cysteine synthase, EC 2.5.1.47
   O-Acetyl-L-serine + Hydrogen sulfide -> Acetate + L-cysteine + H+  (cytosol)
   Genes: 883100.3.2801_7.peg or 883100.3.3658_5.peg or 883100.3.633_7.peg

19. O-succinylhomoserine lyase (H2S), irreversible, EC 4.2.99.9
   Hydrogen sulfide + O-Succinyl-L-homoserine -> H+ + L-homocysteine + Succinate  (cytosol)
   Genes: WP_016451426.1 or HMPREF9702_RS00570 or HMPREF9702_RS04155 or HMPREF9702_RS04840 or HMPREF9702_RS05150

20. S-adenosylhomocysteine nucleosidase reversible, EC 3.2.2.9
   S-Adenosyl-L-homocysteine + H2O <-> Adenine + S-Ribosyl-L-homocysteine  (cytosol)
   Genes: HMPREF9702_RS21350 and HMPREF9702_RS21350

21. S-adenosyl-L-methionine:myricetin O-methyltransferase
   S-Adenosyl-L-methionine + 3-O-Methylmyricetin <-> S-Adenosyl-L-homocysteine + H+ + 3,5-O-Dimethylmyricetin  (cytosol)
   Genes: WP_016452698.1

22. S-Adenosyl-L-methionine:myo-inositol 1-O-methyltransferase
   S-Adenosyl-L-methionine + myo-inositol <-> 1-O-Methyl-myo-inositol + S-Adenosyl-L-homocysteine + H+  (cytosol)
   Genes: WP_016451387.1

23. S-Adenosyl-L-methionine:Nalpha,Nalpha-dimethyl-L-histidine Nalpha-methyltransferase
   S-Adenosyl-L-methionine + Nalpha,Nalpha-Dimethyl-L-histidine <-> S-Adenosyl-L-homocysteine + H+ + Nalpha,Nalpha,Nalpha-Trimethyl-L-histidine  (cytosol)
   Genes: WP_016451387.1

24. S-adenosyl-L-methionine:S-adenosyl-L-methionine 3-amino-3-carboxypropyltransferase
   3 S-Adenosyl-L-methionine <-> 3 5-Methylthioadenosine + 4 H+ + Nicotianamine  (cytosol)
   Genes: HMPREF9702_RS05310

25. homoserine O-trans-acetylase, EC 2.3.1.31
   Acetyl-CoA + L-homoserine <-> O-Acetyl-L-homoserine + CoA  (cytosol)
   Genes: 883100.3.5381.peg

26. 3-Mercaptolactate:NAD+ Oxidoreductase, EC 1.1.1.27
   3-Mercaptolactate + NAD+ <-> H+ + 3-mercaptopyruvate + NADH  (cytosol)
   Genes: HMPREF9702_RS02365 or HMPREF9702_RS12345 or HMPREF9702_RS06785 or HMPREF9702_RS29095 or HMPREF9702_RS27625

27. 3-Mercaptopyruvate Sulfurtransferase, EC 2.8.1.2
   hydrogen cyanide + 3-mercaptopyruvate -> H+ + Pyruvate + thiocyanate  (cytosol)
   Genes: WP_012205605.1 or HMPREF9702_RS07635

28. RE3009C
   Phosphoadenosine phosphosulfate + Reduced thioredoxin -> 2 H+ + adenosine 3,5-bismonophosphate(4-) + Sulfite + Oxidized thioredoxin  (cytosol)
   Genes: HMPREF9702_RS06950 and HMPREF9702_RS06950

29. Serine acetyltransferase (EC 2.3.1.30)
   Acetyl-CoA + L-serine -> O-Acetyl-L-serine + CoA  (cytosol)
   Genes: 883100.3.3018_1.peg or 883100.3.4880_1.peg

Subsystem: Methionine and cysteine metabolism